Organism: Paracoccus yeei. Proteins placed by automatic annotation (unreviewed entries).

Sub-pathway: xanthine from guanine
Step 1 of 1: guanine deaminase (EC 3.5.4.3). Genes: guaD (A6J80_18935, A0A1V0GWA9)
  guanine + H2O + H(+) = xanthine + NH4(+) [RHEA:14665]

Pathway: guanine degradation (purine metabolism) in Paracoccus yeei.
